Fatty acid degradation - Microbulbifer hydrolyticus
KEGG pathway mhyd00071
Organism: Microbulbifer hydrolyticus (Prokaryotes > Bacteria > other Gammaproteobacteria > Microbulbifer)
Derived from the reference map by orthology, which does not show that the pathway is active here.
Class: Metabolism > Lipid metabolism

beta-Oxidation (module M00087, complete in this genome):
(1) Palmitoyl-CoA => trans-Hexadec-2-enoyl-CoA. Palmitoyl-CoA + FAD <=> trans-Hexadec-2-enoyl-CoA + FADH2 (R01279, EC 1.3.8.7, 1.3.8.8, 1.3.99.-). Catalysed by acyl-CoA dehydrogenase: GTQ55_07035; long-chain-acyl-CoA dehydrogenase: GTQ55_02795; acyl-CoA dehydrogenase: GTQ55_09260.
(2) trans-Hexadec-2-enoyl-CoA <=> (S)-3-Hydroxyhexadecanoyl-CoA. (S)-3-Hydroxyhexadecanoyl-CoA <=> trans-Hexadec-2-enoyl-CoA + H2O (R04738, EC 4.2.1.17). Catalysed by 3-hydroxyacyl-CoA dehydrogenase / enoyl-CoA hydratase / 3-hydroxybutyryl-CoA epimerase: GTQ55_10550; 3-hydroxyacyl-CoA dehydrogenase / enoyl-CoA hydratase / 3-hydroxybutyryl-CoA epimerase / enoyl-CoA isomerase: fadB (GTQ55_07580).
(3) (S)-3-Hydroxyhexadecanoyl-CoA <=> 3-Oxopalmitoyl-CoA. (S)-3-Hydroxyhexadecanoyl-CoA + NAD+ <=> 3-Oxopalmitoyl-CoA + NADH + H+ (R04737, EC 1.1.1.35). Catalysed by 3-hydroxyacyl-CoA dehydrogenase / enoyl-CoA hydratase / 3-hydroxybutyryl-CoA epimerase: GTQ55_10550; 3-hydroxyacyl-CoA dehydrogenase / enoyl-CoA hydratase / 3-hydroxybutyryl-CoA epimerase / enoyl-CoA isomerase: fadB.
(4) 3-Oxopalmitoyl-CoA <=> Tetradecanoyl-CoA + Acetyl-CoA. Tetradecanoyl-CoA + Acetyl-CoA <=> CoA + 3-Oxopalmitoyl-CoA (R03991, EC 2.3.1.16). Catalysed by acetyl-CoA acyltransferase: GTQ55_07065, fadA (GTQ55_07585).
(5) Tetradecanoyl-CoA => trans-Tetradec-2-enoyl-CoA. Tetradecanoyl-CoA + FAD <=> trans-Tetradec-2-enoyl-CoA + FADH2 (R03990, EC 1.3.8.7, 1.3.8.8, 1.3.99.-). Catalysed by acyl-CoA dehydrogenase: GTQ55_07035; long-chain-acyl-CoA dehydrogenase: GTQ55_02795; acyl-CoA dehydrogenase: GTQ55_09260.
(6) trans-Tetradec-2-enoyl-CoA <=> (S)-3-Hydroxytetradecanoyl-CoA. (S)-3-Hydroxytetradecanoyl-CoA <=> trans-Tetradec-2-enoyl-CoA + H2O (R04740, EC 4.2.1.17). Catalysed by 3-hydroxyacyl-CoA dehydrogenase / enoyl-CoA hydratase / 3-hydroxybutyryl-CoA epimerase: GTQ55_10550; 3-hydroxyacyl-CoA dehydrogenase / enoyl-CoA hydratase / 3-hydroxybutyryl-CoA epimerase / enoyl-CoA isomerase: fadB.
(7) (S)-3-Hydroxytetradecanoyl-CoA <=> 3-Oxotetradecanoyl-CoA. (S)-3-Hydroxytetradecanoyl-CoA + NAD+ <=> 3-Oxotetradecanoyl-CoA + NADH (R04739, EC 1.1.1.35). Catalysed by 3-hydroxyacyl-CoA dehydrogenase / enoyl-CoA hydratase / 3-hydroxybutyryl-CoA epimerase: GTQ55_10550; 3-hydroxyacyl-CoA dehydrogenase / enoyl-CoA hydratase / 3-hydroxybutyryl-CoA epimerase / enoyl-CoA isomerase: fadB.
(8) 3-Oxotetradecanoyl-CoA <=> Lauroyl-CoA + Acetyl-CoA. Lauroyl-CoA + Acetyl-CoA <=> CoA + 3-Oxotetradecanoyl-CoA (R03858, EC 2.3.1.16). Catalysed by acetyl-CoA acyltransferase: GTQ55_07065, fadA.
(9) Lauroyl-CoA => 2-trans-Dodecenoyl-CoA. Lauroyl-CoA + FAD <=> 2-trans-Dodecenoyl-CoA + FADH2 (R03857, EC 1.3.8.7, 1.3.8.8, 1.3.99.-). Catalysed by acyl-CoA dehydrogenase: GTQ55_07035; long-chain-acyl-CoA dehydrogenase: GTQ55_02795; acyl-CoA dehydrogenase: GTQ55_09260.
(10) 2-trans-Dodecenoyl-CoA <=> (S)-3-Hydroxydodecanoyl-CoA. (S)-3-Hydroxydodecanoyl-CoA <=> 2-trans-Dodecenoyl-CoA + H2O (R04170, EC 4.2.1.17). Catalysed by 3-hydroxyacyl-CoA dehydrogenase / enoyl-CoA hydratase / 3-hydroxybutyryl-CoA epimerase: GTQ55_10550; 3-hydroxyacyl-CoA dehydrogenase / enoyl-CoA hydratase / 3-hydroxybutyryl-CoA epimerase / enoyl-CoA isomerase: fadB.
(11) (S)-3-Hydroxydodecanoyl-CoA <=> 3-Oxododecanoyl-CoA. (S)-3-Hydroxydodecanoyl-CoA + NAD+ <=> 3-Oxododecanoyl-CoA + NADH + H+ (R04741, EC 1.1.1.35). Catalysed by 3-hydroxyacyl-CoA dehydrogenase / enoyl-CoA hydratase / 3-hydroxybutyryl-CoA epimerase: GTQ55_10550; 3-hydroxyacyl-CoA dehydrogenase / enoyl-CoA hydratase / 3-hydroxybutyryl-CoA epimerase / enoyl-CoA isomerase: fadB.
(12) 3-Oxododecanoyl-CoA <=> Decanoyl-CoA + Acetyl-CoA. Decanoyl-CoA + Acetyl-CoA <=> CoA + 3-Oxododecanoyl-CoA (R04742, EC 2.3.1.16). Catalysed by acetyl-CoA acyltransferase: GTQ55_07065, fadA.
(13) Decanoyl-CoA => trans-Dec-2-enoyl-CoA. Decanoyl-CoA + FAD <=> trans-Dec-2-enoyl-CoA + FADH2 (R04754, EC 1.3.8.7, 1.3.8.8, 1.3.99.-). Catalysed by acyl-CoA dehydrogenase: GTQ55_07035; long-chain-acyl-CoA dehydrogenase: GTQ55_02795; acyl-CoA dehydrogenase: GTQ55_09260.
(14) trans-Dec-2-enoyl-CoA <=> (S)-Hydroxydecanoyl-CoA. (S)-Hydroxydecanoyl-CoA <=> trans-Dec-2-enoyl-CoA + H2O (R04744, EC 4.2.1.17). Catalysed by 3-hydroxyacyl-CoA dehydrogenase / enoyl-CoA hydratase / 3-hydroxybutyryl-CoA epimerase: GTQ55_10550; 3-hydroxyacyl-CoA dehydrogenase / enoyl-CoA hydratase / 3-hydroxybutyryl-CoA epimerase / enoyl-CoA isomerase: fadB.
(15) (S)-Hydroxydecanoyl-CoA <=> 3-Oxodecanoyl-CoA. Reaction R04743. No gene is listed for this step.
(16) 3-Oxodecanoyl-CoA <=> Octanoyl-CoA + Acetyl-CoA. Octanoyl-CoA + Acetyl-CoA <=> CoA + 3-Oxodecanoyl-CoA (R03778, EC 2.3.1.16). Catalysed by acetyl-CoA acyltransferase: GTQ55_07065, fadA.
(17) Octanoyl-CoA => trans-Oct-2-enoyl-CoA. Octanoyl-CoA + FAD <=> trans-Oct-2-enoyl-CoA + FADH2 (R03777, EC 1.3.8.7, 1.3.8.8, 1.3.99.-). Catalysed by acyl-CoA dehydrogenase: GTQ55_07035; long-chain-acyl-CoA dehydrogenase: GTQ55_02795; acyl-CoA dehydrogenase: GTQ55_09260.
(18) trans-Oct-2-enoyl-CoA <=> (S)-3-Hydroxyoctanoyl-CoA. (S)-3-Hydroxyoctanoyl-CoA <=> trans-Oct-2-enoyl-CoA + H2O (R04746, EC 4.2.1.17). Catalysed by 3-hydroxyacyl-CoA dehydrogenase / enoyl-CoA hydratase / 3-hydroxybutyryl-CoA epimerase: GTQ55_10550; 3-hydroxyacyl-CoA dehydrogenase / enoyl-CoA hydratase / 3-hydroxybutyryl-CoA epimerase / enoyl-CoA isomerase: fadB.
(19) (S)-3-Hydroxyoctanoyl-CoA <=> 3-Oxooctanoyl-CoA. (S)-3-Hydroxyoctanoyl-CoA + NAD+ <=> 3-Oxooctanoyl-CoA + NADH + H+ (R04745, EC 1.1.1.35). Catalysed by 3-hydroxyacyl-CoA dehydrogenase / enoyl-CoA hydratase / 3-hydroxybutyryl-CoA epimerase: GTQ55_10550; 3-hydroxyacyl-CoA dehydrogenase / enoyl-CoA hydratase / 3-hydroxybutyryl-CoA epimerase / enoyl-CoA isomerase: fadB.
(20) 3-Oxooctanoyl-CoA <=> Hexanoyl-CoA + Acetyl-CoA. Hexanoyl-CoA + Acetyl-CoA <=> CoA + 3-Oxooctanoyl-CoA (R04747, EC 2.3.1.16). Catalysed by acetyl-CoA acyltransferase: GTQ55_07065, fadA.
(21) Hexanoyl-CoA => trans-Hex-2-enoyl-CoA. Hexanoyl-CoA + FAD <=> trans-Hex-2-enoyl-CoA + FADH2 (R04751, EC 1.3.8.7, 1.3.8.8, 1.3.99.-). Catalysed by acyl-CoA dehydrogenase: GTQ55_07035; long-chain-acyl-CoA dehydrogenase: GTQ55_02795; acyl-CoA dehydrogenase: GTQ55_09260.
(22) trans-Hex-2-enoyl-CoA <=> (S)-Hydroxyhexanoyl-CoA. (S)-Hydroxyhexanoyl-CoA <=> trans-Hex-2-enoyl-CoA + H2O (R04749, EC 4.2.1.17). Catalysed by 3-hydroxyacyl-CoA dehydrogenase / enoyl-CoA hydratase / 3-hydroxybutyryl-CoA epimerase: GTQ55_10550; 3-hydroxyacyl-CoA dehydrogenase / enoyl-CoA hydratase / 3-hydroxybutyryl-CoA epimerase / enoyl-CoA isomerase: fadB.
(23) (S)-Hydroxyhexanoyl-CoA <=> 3-Oxohexanoyl-CoA. (S)-Hydroxyhexanoyl-CoA + NAD+ <=> 3-Oxohexanoyl-CoA + NADH + H+ (R04748, EC 1.1.1.35). Catalysed by 3-hydroxyacyl-CoA dehydrogenase / enoyl-CoA hydratase / 3-hydroxybutyryl-CoA epimerase: GTQ55_10550; 3-hydroxyacyl-CoA dehydrogenase / enoyl-CoA hydratase / 3-hydroxybutyryl-CoA epimerase / enoyl-CoA isomerase: fadB.
(24) 3-Oxohexanoyl-CoA <=> Butanoyl-CoA + Acetyl-CoA. Acetyl-CoA + Butanoyl-CoA <=> CoA + 3-Oxohexanoyl-CoA (R01177, EC 2.3.1.16, 2.3.1.9). Catalysed by acetyl-CoA C-acetyltransferase: GTQ55_08295, GTQ55_10555, GTQ55_13185, GTQ55_07065; acetyl-CoA acyltransferase: GTQ55_07065, fadA.
(25) Butanoyl-CoA => Crotonoyl-CoA. Butanoyl-CoA + FAD <=> FADH2 + Crotonoyl-CoA (R01175, EC 1.3.8.7, 1.3.99.-). Catalysed by acyl-CoA dehydrogenase: GTQ55_07035; acyl-CoA dehydrogenase: GTQ55_09260.
(26) Crotonoyl-CoA <=> (S)-3-Hydroxybutanoyl-CoA. (S)-3-Hydroxybutanoyl-CoA <=> Crotonoyl-CoA + H2O (R03026, EC 4.2.1.17). Catalysed by 3-hydroxyacyl-CoA dehydrogenase / enoyl-CoA hydratase / 3-hydroxybutyryl-CoA epimerase: GTQ55_10550; 3-hydroxyacyl-CoA dehydrogenase / enoyl-CoA hydratase / 3-hydroxybutyryl-CoA epimerase / enoyl-CoA isomerase: fadB.
(27) (S)-3-Hydroxybutanoyl-CoA <=> Acetoacetyl-CoA. (S)-3-Hydroxybutanoyl-CoA + NAD+ <=> Acetoacetyl-CoA + NADH + H+ (R01975, EC 1.1.1.35). Catalysed by 3-hydroxyacyl-CoA dehydrogenase / enoyl-CoA hydratase / 3-hydroxybutyryl-CoA epimerase: GTQ55_10550; 3-hydroxyacyl-CoA dehydrogenase / enoyl-CoA hydratase / 3-hydroxybutyryl-CoA epimerase / enoyl-CoA isomerase: fadB.
(28) Acetoacetyl-CoA <=> Acetyl-CoA. 2 Acetyl-CoA <=> CoA + Acetoacetyl-CoA (R00238, EC 2.3.1.16, 2.3.1.9). Catalysed by acetyl-CoA C-acetyltransferase: GTQ55_08295, GTQ55_10555, GTQ55_13185, GTQ55_07065; acetyl-CoA acyltransferase: GTQ55_07065, fadA.

Further reactions:
Hexadecanoic acid <=> Palmitoyl-CoA. ATP + Hexadecanoic acid + CoA <=> AMP + Palmitoyl-CoA + Diphosphate (R01280, EC 6.2.1.3). Catalysed by long-chain-fatty-acid---CoA ligase: GTQ55_06810, GTQ55_07420, GTQ55_12860.
(S)-3-Hydroxybutanoyl-CoA <=> (R)-3-Hydroxybutanoyl-CoA (R03276, EC 5.1.2.3). Catalysed by 3-hydroxyacyl-CoA dehydrogenase / enoyl-CoA hydratase / 3-hydroxybutyryl-CoA epimerase: GTQ55_10550; 3-hydroxyacyl-CoA dehydrogenase / enoyl-CoA hydratase / 3-hydroxybutyryl-CoA epimerase / enoyl-CoA isomerase: fadB.
Glutaryl-CoA => Crotonoyl-CoA. Glutaryl-CoA + FAD <=> FADH2 + Crotonoyl-CoA + CO2 (R02487, EC 1.3.8.6). Catalysed by glutaryl-CoA dehydrogenase: GTQ55_09740.
cis,cis-3,6-Dodecadienoyl-CoA <=> trans,cis-Lauro-2,6-dienoyl-CoA (R04756, EC 5.3.3.8). Catalysed by 3-hydroxyacyl-CoA dehydrogenase / enoyl-CoA hydratase / 3-hydroxybutyryl-CoA epimerase / enoyl-CoA isomerase: fadB.
Primary alcohol <=> Aldehyde. Primary alcohol + NAD+ <=> Aldehyde + NADH + H+ (R00623, EC 1.1.1.1). Catalysed by S-(hydroxymethyl)glutathione dehydrogenase / alcohol dehydrogenase: GTQ55_03805.
Aldehyde <=> Fatty acid. Aldehyde + NAD+ + H2O <=> Fatty acid + NADH + H+ (R00631, EC 1.2.1.3). Catalysed by aldehyde dehydrogenase (NAD+): GTQ55_11645.
Oxidized rubredoxin => Reduced rubredoxin. 2 Reduced rubredoxin + NAD+ + H+ <=> 2 Oxidized rubredoxin + NADH (R02000, EC 1.18.1.1). Catalysed by rubredoxin---NAD+ reductase: GTQ55_10320, GTQ55_12815.

Compounds on the reference map, across all species:
CoA; Acetyl-CoA; Aldehyde; Butanoyl-CoA; Palmitoyl-CoA; Fatty acid; Primary alcohol; Acyl-carrier protein; Hexadecanoic acid; Acetoacetyl-CoA; Reduced rubredoxin; Oxidized rubredoxin; Glutarate; Hexadecanal; Glutaryl-CoA; Long-chain fatty acid; 1-Hexadecanol; Crotonoyl-CoA; (S)-3-Hydroxybutanoyl-CoA; Alkane; Lauroyl-CoA; Octanoyl-CoA; Tetradecanoyl-CoA; L-Palmitoylcarnitine; 2-trans-Dodecenoyl-CoA; omega-Hydroxy fatty acid; (R)-3-Hydroxybutanoyl-CoA; alpha-Hydroxy fatty acid; (S)-3-Hydroxyhexadecanoyl-CoA; 3-Oxopalmitoyl-CoA; (S)-3-Hydroxytetradecanoyl-CoA; 3-Oxotetradecanoyl-CoA; (S)-3-Hydroxydodecanoyl-CoA; 3-Oxododecanoyl-CoA; (S)-Hydroxydecanoyl-CoA; 3-Oxodecanoyl-CoA; (S)-3-Hydroxyoctanoyl-CoA; 3-Oxooctanoyl-CoA; (S)-Hydroxyhexanoyl-CoA; 3-Oxohexanoyl-CoA; Hexanoyl-CoA; trans-Hex-2-enoyl-CoA; trans-Hexadec-2-enoyl-CoA; trans-Tetradec-2-enoyl-CoA; Decanoyl-CoA; trans-Dec-2-enoyl-CoA; trans-Oct-2-enoyl-CoA; trans,cis-Lauro-2,6-dienoyl-CoA; cis,cis-3,6-Dodecadienoyl-CoA; Long-chain acyl-[acyl-carrier protein]

Modules complete in this genome:
beta-Oxidation, acyl-CoA synthesis (M00086)
beta-Oxidation (M00087)

Related pathways:
Citrate cycle (TCA cycle); Fatty acid biosynthesis; Glycerolipid metabolism; Glyoxylate and dicarboxylate metabolism; Butanoate metabolism
